Ribosome - Carassius gibelio (silver crucian carp) (part 3 of 25)
KEGG pathway cgib03010
Organism: Carassius gibelio (silver crucian carp) (Eukaryotes > Animals > Fishes > Cypriniformes)
Projected from a reference pathway through KEGG orthologs, so not all of it need apply to this organism.

## Genes
  127966963: 5S ribosomal RNA [K01981]
  127966964: 5S ribosomal RNA [K01981]
  127966965: 5S ribosomal RNA [K01981]
  127966966: 5S ribosomal RNA [K01981]
  127966967: 5S ribosomal RNA [K01981]
  127966968: 5S ribosomal RNA [K01981]
  127966970: 5S ribosomal RNA [K01981]
  127975549: 5S ribosomal RNA [K01981]
  127975550: 5S ribosomal RNA [K01981]
  127975551: 5S ribosomal RNA [K01981]
  127975553: 5S ribosomal RNA [K01981]
  127975554: 5S ribosomal RNA [K01981]
  127975555: 5S ribosomal RNA [K01981]
  127975556: 5S ribosomal RNA [K01981]
  127975567: 5S ribosomal RNA [K01981]
  127975579: 5S ribosomal RNA [K01981]
  127975599: 5S ribosomal RNA [K01981]
  127975611: 5S ribosomal RNA [K01981]
  127975623: 5S ribosomal RNA [K01981]
  127975635: 5S ribosomal RNA [K01981]
  127975646: 5S ribosomal RNA [K01981]
  127975659: 5S ribosomal RNA [K01981]
  127975671: 5S ribosomal RNA [K01981]
  127975677: 5S ribosomal RNA [K01981]
  127975683: 5S ribosomal RNA [K01981]
  127975695: 5S ribosomal RNA [K01981]
  127975706: 5S ribosomal RNA [K01981]
  127975717: 5S ribosomal RNA [K01981]
  127975726: 5S ribosomal RNA [K01981]
  127975727: 5S ribosomal RNA [K01981]
  127975728: 5S ribosomal RNA [K01981]
  127975729: 5S ribosomal RNA [K01981]
  127975730: 5S ribosomal RNA [K01981]
  127975731: 5S ribosomal RNA [K01981]
  127975732: 5S ribosomal RNA [K01981]
  127975733: 5S ribosomal RNA [K01981]
  127975734: 5S ribosomal RNA [K01981]
  127975735: 5S ribosomal RNA [K01981]
  127975736: 5S ribosomal RNA [K01981]
  127975737: 5S ribosomal RNA [K01981]
  127975738: 5S ribosomal RNA [K01981]
  127975739: 5S ribosomal RNA [K01981]
  127975740: 5S ribosomal RNA [K01981]
  127975741: 5S ribosomal RNA [K01981]
  127975742: 5S ribosomal RNA [K01981]
  127975743: 5S ribosomal RNA [K01981]
  127975744: 5S ribosomal RNA [K01981]
  127975745: 5S ribosomal RNA [K01981]
  127975746: 5S ribosomal RNA [K01981]
  127975747: 5S ribosomal RNA [K01981]
  127975748: 5S ribosomal RNA [K01981]
  127975749: 5S ribosomal RNA [K01981]
  127975750: 5S ribosomal RNA [K01981]
  127975751: 5S ribosomal RNA [K01981]
  127975752: 5S ribosomal RNA [K01981]
  127975753: 5S ribosomal RNA [K01981]
  127975754: 5S ribosomal RNA [K01981]
  127975755: 5S ribosomal RNA [K01981]
  127975756: 5S ribosomal RNA [K01981]
  127975757: 5S ribosomal RNA [K01981]
  127975758: 5S ribosomal RNA [K01981]
  127975759: 5S ribosomal RNA [K01981]
  127976811: 5S ribosomal RNA [K01981]
  127976812: 5S ribosomal RNA [K01981]
  127976813: 5S ribosomal RNA [K01981]
  127976814: 5S ribosomal RNA [K01981]
  127976815: 5S ribosomal RNA [K01981]
  127976816: 5S ribosomal RNA [K01981]
  127976817: 5S ribosomal RNA [K01981]
  127976818: 5S ribosomal RNA [K01981]
  127976819: 5S ribosomal RNA [K01981]
  127976820: 5S ribosomal RNA [K01981]
  127976821: 5S ribosomal RNA [K01981]
  127976822: 5S ribosomal RNA [K01981]
  127976823: 5S ribosomal RNA [K01981]
  127976824: 5S ribosomal RNA [K01981]
  127976825: 5S ribosomal RNA [K01981]
  127976826: 5S ribosomal RNA [K01981]
  127976827: 5S ribosomal RNA [K01981]
  127976828: 5S ribosomal RNA [K01981]
  127976829: 5S ribosomal RNA [K01981]
  127976830: 5S ribosomal RNA [K01981]
  127976831: 5S ribosomal RNA [K01981]
  127976832: 5S ribosomal RNA [K01981]
  127976833: 5S ribosomal RNA [K01981]
  127976834: 5S ribosomal RNA [K01981]
  127976836: 5S ribosomal RNA [K01981]
  127976837: 5S ribosomal RNA [K01981]
  127976838: 5S ribosomal RNA [K01981]
  127976839: 5S ribosomal RNA [K01981]
  127976840: 5S ribosomal RNA [K01981]
  127976841: 5S ribosomal RNA [K01981]
  127976842: 5S ribosomal RNA [K01981]
  127976843: 5S ribosomal RNA [K01981]
  127976844: 5S ribosomal RNA [K01981]
  127976845: 5S ribosomal RNA [K01981]
  127976847: 5S ribosomal RNA [K01981]
  127976848: 5S ribosomal RNA [K01981]
  127976849: 5S ribosomal RNA [K01981]
  127976850: 5S ribosomal RNA [K01981]
  127976851: 5S ribosomal RNA [K01981]
  127976852: 5S ribosomal RNA [K01981]
  127976857: 5S ribosomal RNA [K01981]
  127976866: 5S ribosomal RNA [K01981]
  127976867: 5S ribosomal RNA [K01981]
  127976868: 5S ribosomal RNA [K01981]
  127976869: 5S ribosomal RNA [K01981]
  127976870: 5S ribosomal RNA [K01981]
  127976871: 5S ribosomal RNA [K01981]
  127976872: 5S ribosomal RNA [K01981]
  127976873: 5S ribosomal RNA [K01981]
  127976874: 5S ribosomal RNA [K01981]
  127976875: 5S ribosomal RNA [K01981]
  127976876: 5S ribosomal RNA [K01981]
  127976877: 5S ribosomal RNA [K01981]
  127976879: 5S ribosomal RNA [K01981]
  127976880: 5S ribosomal RNA [K01981]
  127976881: 5S ribosomal RNA [K01981]
  127976882: 5S ribosomal RNA [K01981]
  127976883: 5S ribosomal RNA [K01981]
  127976884: 5S ribosomal RNA [K01981]
  127976885: 5S ribosomal RNA [K01981]
  127976886: 5S ribosomal RNA [K01981]
  127976887: 5S ribosomal RNA [K01981]
  127976888: 5S ribosomal RNA [K01981]
  127976889: 5S ribosomal RNA [K01981]
  127976890: 5S ribosomal RNA [K01981]
  127976891: 5S ribosomal RNA [K01981]
  127976892: 5S ribosomal RNA [K01981]
  127976893: 5S ribosomal RNA [K01981]
  127976895: 5S ribosomal RNA [K01981]
  127976896: 5S ribosomal RNA [K01981]
  127976897: 5S ribosomal RNA [K01981]
  127976898: 5S ribosomal RNA [K01981]
  127976899: 5S ribosomal RNA [K01981]
  127976900: 5S ribosomal RNA [K01981]
  127976901: 5S ribosomal RNA [K01981]
  127976902: 5S ribosomal RNA [K01981]
  127976903: 5S ribosomal RNA [K01981]
  127976904: 5S ribosomal RNA [K01981]
  127976905: 5S ribosomal RNA [K01981]
  127976906: 5S ribosomal RNA [K01981]
  127976907: 5S ribosomal RNA [K01981]
  127977933: 5S ribosomal RNA [K01981]
  127977934: 5S ribosomal RNA [K01981]
  127977935: 5S ribosomal RNA [K01981]
  127977936: 5S ribosomal RNA [K01981]
  127977937: 5S ribosomal RNA [K01981]
  127977938: 5S ribosomal RNA [K01981]
  127977940: 5S ribosomal RNA [K01981]
  127977941: 5S ribosomal RNA [K01981]
  127977942: 5S ribosomal RNA [K01981]
  127977943: 5S ribosomal RNA [K01981]
  127977944: 5S ribosomal RNA [K01981]
  127977945: 5S ribosomal RNA [K01981]
  127977946: 5S ribosomal RNA [K01981]
  127977947: 5S ribosomal RNA [K01981]
  127977948: 5S ribosomal RNA [K01981]
  127977949: 5S ribosomal RNA [K01981]
  127977950: 5S ribosomal RNA [K01981]
  127977951: 5S ribosomal RNA [K01981]
  127977952: 5S ribosomal RNA [K01981]
  127977953: 5S ribosomal RNA [K01981]
  127977954: 5S ribosomal RNA [K01981]
  127977956: 5S ribosomal RNA [K01981]
  127977957: 5S ribosomal RNA [K01981]
  127977958: 5S ribosomal RNA [K01981]
  127977959: 5S ribosomal RNA [K01981]
  127977960: 5S ribosomal RNA [K01981]
  127977961: 5S ribosomal RNA [K01981]
  127977962: 5S ribosomal RNA [K01981]
  127977963: 5S ribosomal RNA [K01981]
  127977964: 5S ribosomal RNA [K01981]
  127977965: 5S ribosomal RNA [K01981]
  127977966: 5S ribosomal RNA [K01981]
  127977967: 5S ribosomal RNA [K01981]
  127977968: 5S ribosomal RNA [K01981]
  127977969: 5S ribosomal RNA [K01981]
  127977970: 5S ribosomal RNA [K01981]
  127977972: 5S ribosomal RNA [K01981]
  127977973: 5S ribosomal RNA [K01981]
  127977974: 5S ribosomal RNA [K01981]
  127977975: 5S ribosomal RNA [K01981]
  127977976: 5S ribosomal RNA [K01981]
  127977977: 5S ribosomal RNA [K01981]
  127977978: 5S ribosomal RNA [K01981]
  127977979: 5S ribosomal RNA [K01981]
  127977980: 5S ribosomal RNA [K01981]
  127977981: 5S ribosomal RNA [K01981]
  127977982: 5S ribosomal RNA [K01981]
  127977983: 5S ribosomal RNA [K01981]
  127977984: 5S ribosomal RNA [K01981]
  127977985: 5S ribosomal RNA [K01981]
  127977986: 5S ribosomal RNA [K01981]
  127977988: 5S ribosomal RNA [K01981]
  127977989: 5S ribosomal RNA [K01981]
  127977990: 5S ribosomal RNA [K01981]
  127977991: 5S ribosomal RNA [K01981]
  127977992: 5S ribosomal RNA [K01981]
  127977993: 5S ribosomal RNA [K01981]
  127977994: 5S ribosomal RNA [K01981]
  127977995: 5S ribosomal RNA [K01981]
  127977996: 5S ribosomal RNA [K01981]
  127977997: 5S ribosomal RNA [K01981]
  127977998: 5S ribosomal RNA [K01981]
  127977999: 5S ribosomal RNA [K01981]
  127978000: 5S ribosomal RNA [K01981]
  127978001: 5S ribosomal RNA [K01981]
  127978002: 5S ribosomal RNA [K01981]
  127978003: 5S ribosomal RNA [K01981]
  127978004: 5S ribosomal RNA [K01981]
  127978005: 5S ribosomal RNA [K01981]
  127978006: 5S ribosomal RNA [K01981]
  127978007: 5S ribosomal RNA [K01981]
  127978008: 5S ribosomal RNA [K01981]
  127978009: 5S ribosomal RNA [K01981]
  127978010: 5S ribosomal RNA [K01981]
  127978011: 5S ribosomal RNA [K01981]
  127978012: 5S ribosomal RNA [K01981]
  127978014: 5S ribosomal RNA [K01981]
  127978015: 5S ribosomal RNA [K01981]
  127978016: 5S ribosomal RNA [K01981]
  127978017: 5S ribosomal RNA [K01981]
  127978018: 5S ribosomal RNA [K01981]
  127978019: 5S ribosomal RNA [K01981]
  127978020: 5S ribosomal RNA [K01981]
  127978021: 5S ribosomal RNA [K01981]
  127978022: 5S ribosomal RNA [K01981]
  127978023: 5S ribosomal RNA [K01981]
  127978024: 5S ribosomal RNA [K01981]
  127978025: 5S ribosomal RNA [K01981]
  127978026: 5S ribosomal RNA [K01981]
  127978027: 5S ribosomal RNA [K01981]
  127978028: 5S ribosomal RNA [K01981]
  127978029: 5S ribosomal RNA [K01981]
  127978030: 5S ribosomal RNA [K01981]
  127978031: 5S ribosomal RNA [K01981]
  127978032: 5S ribosomal RNA [K01981]
  127978033: 5S ribosomal RNA [K01981]
  127978035: 5S ribosomal RNA [K01981]
  127978037: 5S ribosomal RNA [K01981]
  127978038: 5S ribosomal RNA [K01981]
  127978040: 5S ribosomal RNA [K01981]
  127978051: 5S ribosomal RNA [K01981]
  127978057: 5S ribosomal RNA [K01981]
  127978058: 5S ribosomal RNA [K01981]
  127978059: 5S ribosomal RNA [K01981]
  127978060: 5S ribosomal RNA [K01981]
  127978061: 5S ribosomal RNA [K01981]
  127978062: 5S ribosomal RNA [K01981]
  127978063: 5S ribosomal RNA [K01981]
  127978064: 5S ribosomal RNA [K01981]
  127978065: 5S ribosomal RNA [K01981]
  127978066: 5S ribosomal RNA [K01981]
  127978067: 5S ribosomal RNA [K01981]
  127978068: 5S ribosomal RNA [K01981]
  127978069: 5S ribosomal RNA [K01981]
  127978070: 5S ribosomal RNA [K01981]
  127978071: 5S ribosomal RNA [K01981]
  127978072: 5S ribosomal RNA [K01981]
  127978073: 5S ribosomal RNA [K01981]
  127978074: 5S ribosomal RNA [K01981]
  127978075: 5S ribosomal RNA [K01981]
  127978076: 5S ribosomal RNA [K01981]
  127978077: 5S ribosomal RNA [K01981]
  127978078: 5S ribosomal RNA [K01981]
  127978079: 5S ribosomal RNA [K01981]
  127978080: 5S ribosomal RNA [K01981]
  127978082: 5S ribosomal RNA [K01981]
  127978083: 5S ribosomal RNA [K01981]
  127978084: 5S ribosomal RNA [K01981]
  127978085: 5S ribosomal RNA [K01981]
  127978086: 5S ribosomal RNA [K01981]
  127978087: 5S ribosomal RNA [K01981]
  127978088: 5S ribosomal RNA [K01981]
  127978089: 5S ribosomal RNA [K01981]
  127978090: 5S ribosomal RNA [K01981]
  127978091: 5S ribosomal RNA [K01981]
  127978092: 5S ribosomal RNA [K01981]
  127978093: 5S ribosomal RNA [K01981]
  127979769: 5S ribosomal RNA [K01981]
  127979770: 5S ribosomal RNA [K01981]
  127979771: 5S ribosomal RNA [K01981]
  127979772: 5S ribosomal RNA [K01981]
  127979773: 5S ribosomal RNA [K01981]
  127979774: 5S ribosomal RNA [K01981]
  127979775: 5S ribosomal RNA [K01981]
  127979776: 5S ribosomal RNA [K01981]
  127979777: 5S ribosomal RNA [K01981]
  127979778: 5S ribosomal RNA [K01981]
  127979781: 5S ribosomal RNA [K01981]
  127979782: 5S ribosomal RNA [K01981]
  127979783: 5S ribosomal RNA [K01981]
  127979784: 5S ribosomal RNA [K01981]
  127979785: 5S ribosomal RNA [K01981]
  127979786: 5S ribosomal RNA [K01981]
  127979787: 5S ribosomal RNA [K01981]
  127979788: 5S ribosomal RNA [K01981]
  127979789: 5S ribosomal RNA [K01981]
  127979790: 5S ribosomal RNA [K01981]
  127979791: 5S ribosomal RNA [K01981]
  127979792: 5S ribosomal RNA [K01981]
  127979793: 5S ribosomal RNA [K01981]
  127979794: 5S ribosomal RNA [K01981]
  127979795: 5S ribosomal RNA [K01981]
  127979797: 5S ribosomal RNA [K01981]
  127979798: 5S ribosomal RNA [K01981]
  127979799: 5S ribosomal RNA [K01981]
  127979800: 5S ribosomal RNA [K01981]
  127979801: 5S ribosomal RNA [K01981]
  127979802: 5S ribosomal RNA [K01981]
  127979803: 5S ribosomal RNA [K01981]
  127979804: 5S ribosomal RNA [K01981]
  127979805: 5S ribosomal RNA [K01981]
  127979806: 5S ribosomal RNA [K01981]
  127979807: 5S ribosomal RNA [K01981]
  127979808: 5S ribosomal RNA [K01981]
  127979809: 5S ribosomal RNA [K01981]
  127979810: 5S ribosomal RNA [K01981]
  127979811: 5S ribosomal RNA [K01981]
  127979812: 5S ribosomal RNA [K01981]
  127979813: 5S ribosomal RNA [K01981]
  127979814: 5S ribosomal RNA [K01981]
  127979815: 5S ribosomal RNA [K01981]
  127979816: 5S ribosomal RNA [K01981]
  127979817: 5S ribosomal RNA [K01981]
  127979818: 5S ribosomal RNA [K01981]
  127979819: 5S ribosomal RNA [K01981]
  127979820: 5S ribosomal RNA [K01981]
  127979821: 5S ribosomal RNA [K01981]
  127979823: 5S ribosomal RNA [K01981]
  127979824: 5S ribosomal RNA [K01981]
  127979825: 5S ribosomal RNA [K01981]
  127979826: 5S ribosomal RNA [K01981]
  127979827: 5S ribosomal RNA [K01981]
  127979828: 5S ribosomal RNA [K01981]
  127979829: 5S ribosomal RNA [K01981]
  127979830: 5S ribosomal RNA [K01981]
  127979831: 5S ribosomal RNA [K01981]
  127979832: 5S ribosomal RNA [K01981]
  127979833: 5S ribosomal RNA [K01981]
  127979834: 5S ribosomal RNA [K01981]
  127979835: 5S ribosomal RNA [K01981]
  127979836: 5S ribosomal RNA [K01981]
  127979837: 5S ribosomal RNA [K01981]
  127979839: 5S ribosomal RNA [K01981]
  127979840: 5S ribosomal RNA [K01981]
  127979841: 5S ribosomal RNA [K01981]
  127979842: 5S ribosomal RNA [K01981]
  127979843: 5S ribosomal RNA [K01981]
  127979847: 5S ribosomal RNA [K01981]
  127979857: 5S ribosomal RNA [K01981]
  127979858: 5S ribosomal RNA [K01981]
  127979859: 5S ribosomal RNA [K01981]
  127979860: 5S ribosomal RNA [K01981]
  127979861: 5S ribosomal RNA [K01981]
  127979862: 5S ribosomal RNA [K01981]
  127979863: 5S ribosomal RNA [K01981]
  127979864: 5S ribosomal RNA [K01981]
  127979865: 5S ribosomal RNA [K01981]
  127979867: 5S ribosomal RNA [K01981]
  127979868: 5S ribosomal RNA [K01981]
  127979869: 5S ribosomal RNA [K01981]
  127979871: 5S ribosomal RNA [K01981]
  127979872: 5S ribosomal RNA [K01981]
  127979873: 5S ribosomal RNA [K01981]
  127979874: 5S ribosomal RNA [K01981]
  127979875: 5S ribosomal RNA [K01981]
  127979876: 5S ribosomal RNA [K01981]
  127979882: 5S ribosomal RNA [K01981]
  127979893: 5S ribosomal RNA [K01981]
  127979905: 5S ribosomal RNA [K01981]
  127979916: 5S ribosomal RNA [K01981]
  127979928: 5S ribosomal RNA [K01981]
  127979930: 5S ribosomal RNA [K01981]
  127979931: 5S ribosomal RNA [K01981]
  127979932: 5S ribosomal RNA [K01981]
  127979933: 5S ribosomal RNA [K01981]
  127979934: 5S ribosomal RNA [K01981]
  127979935: 5S ribosomal RNA [K01981]
  127979936: 5S ribosomal RNA [K01981]
  127979937: 5S ribosomal RNA [K01981]
  127979939: 5S ribosomal RNA [K01981]
  127979940: 5S ribosomal RNA [K01981]
  127979941: 5S ribosomal RNA [K01981]
  127979942: 5S ribosomal RNA [K01981]
  127979943: 5S ribosomal RNA [K01981]
  127979944: 5S ribosomal RNA [K01981]
  127979945: 5S ribosomal RNA [K01981]
  127979946: 5S ribosomal RNA [K01981]
  127979947: 5S ribosomal RNA [K01981]
  127979948: 5S ribosomal RNA [K01981]
  127979949: 5S ribosomal RNA [K01981]
  127979950: 5S ribosomal RNA [K01981]
  127979951: 5S ribosomal RNA [K01981]
  127979952: 5S ribosomal RNA [K01981]
  127979956: 5S ribosomal RNA [K01981]
  127979962: 5S ribosomal RNA [K01981]
  127979968: 5S ribosomal RNA [K01981]
  127979980: 5S ribosomal RNA [K01981]
  127979992: 5S ribosomal RNA [K01981]
  127980003: 5S ribosomal RNA [K01981]
  127980015: 5S ribosomal RNA [K01981]
  127980026: 5S ribosomal RNA [K01981]
  127980037: 5S ribosomal RNA [K01981]
  127980048: 5S ribosomal RNA [K01981]
  127980059: 5S ribosomal RNA [K01981]
  127980070: 5S ribosomal RNA [K01981]
  127980076: 5S ribosomal RNA [K01981]
  127980083: 5S ribosomal RNA [K01981]
  127980096: 5S ribosomal RNA [K01981]
  127980108: 5S ribosomal RNA [K01981]
  127980119: 5S ribosomal RNA [K01981]
  127980130: 5S ribosomal RNA [K01981]
  127980141: 5S ribosomal RNA [K01981]
  127980152: 5S ribosomal RNA [K01981]
  127980163: 5S ribosomal RNA [K01981]
  127980175: 5S ribosomal RNA [K01981]
  127980186: 5S ribosomal RNA [K01981]
  127980193: 5S ribosomal RNA [K01981]
  127980201: 5S ribosomal RNA [K01981]
  127980212: 5S ribosomal RNA [K01981]
  127980224: 5S ribosomal RNA [K01981]
  127980235: 5S ribosomal RNA [K01981]
  127980246: 5S ribosomal RNA [K01981]
  127980258: 5S ribosomal RNA [K01981]
  127980269: 5S ribosomal RNA [K01981]
  127980281: 5S ribosomal RNA [K01981]
  127980292: 5S ribosomal RNA [K01981]
  127980304: 5S ribosomal RNA [K01981]
  127980310: 5S ribosomal RNA [K01981]
  127980316: 5S ribosomal RNA [K01981]
  127980328: 5S ribosomal RNA [K01981]
  127980339: 5S ribosomal RNA [K01981]
  127980351: 5S ribosomal RNA [K01981]
  127980363: 5S ribosomal RNA [K01981]
  127980374: 5S ribosomal RNA [K01981]
  127980386: 5S ribosomal RNA [K01981]
  127980397: 5S ribosomal RNA [K01981]
  127980409: 5S ribosomal RNA [K01981]
  127980420: 5S ribosomal RNA [K01981]
  127980426: 5S ribosomal RNA [K01981]
  127980433: 5S ribosomal RNA [K01981]
  127980444: 5S ribosomal RNA [K01981]
  127980456: 5S ribosomal RNA [K01981]
  127980467: 5S ribosomal RNA [K01981]
  127980478: 5S ribosomal RNA [K01981]
  127980490: 5S ribosomal RNA [K01981]
  127980502: 5S ribosomal RNA [K01981]
  127980515: 5S ribosomal RNA [K01981]
  127980526: 5S ribosomal RNA [K01981]
  127980538: 5S ribosomal RNA [K01981]
  127980544: 5S ribosomal RNA [K01981]
  127980551: 5S ribosomal RNA [K01981]
  127980563: 5S ribosomal RNA [K01981]
  127980574: 5S ribosomal RNA [K01981]
  127980586: 5S ribosomal RNA [K01981]
  127980597: 5S ribosomal RNA [K01981]
  127980609: 5S ribosomal RNA [K01981]
  127980621: 5S ribosomal RNA [K01981]
  127980632: 5S ribosomal RNA [K01981]
  127980643: 5S ribosomal RNA [K01981]
  127980654: 5S ribosomal RNA [K01981]
  127980661: 5S ribosomal RNA [K01981]
  127980667: 5S ribosomal RNA [K01981]
  127980679: 5S ribosomal RNA [K01981]
  127980691: 5S ribosomal RNA [K01981]
  127980703: 5S ribosomal RNA [K01981]
  127980715: 5S ribosomal RNA [K01981]
  127980721: 5S ribosomal RNA [K01981]
  127980728: 5S ribosomal RNA [K01981]
  127980739: 5S ribosomal RNA [K01981]
  127980751: 5S ribosomal RNA [K01981]
  127980763: 5S ribosomal RNA [K01981]
  127980775: 5S ribosomal RNA [K01981]
  127980781: 5S ribosomal RNA [K01981]
  127980787: 5S ribosomal RNA [K01981]
  127980799: 5S ribosomal RNA [K01981]
  127980811: 5S ribosomal RNA [K01981]
  127980823: 5S ribosomal RNA [K01981]
  127980834: 5S ribosomal RNA [K01981]
  127980846: 5S ribosomal RNA [K01981]
  127980857: 5S ribosomal RNA [K01981]
  127980868: 5S ribosomal RNA [K01981]
  127980880: 5S ribosomal RNA [K01981]
  127980891: 5S ribosomal RNA [K01981]
  127980897: 5S ribosomal RNA [K01981]
  127980904: 5S ribosomal RNA [K01981]
  127980915: 5S ribosomal RNA [K01981]
  127980927: 5S ribosomal RNA [K01981]
  127980939: 5S ribosomal RNA [K01981]
  127980951: 5S ribosomal RNA [K01981]
  127980962: 5S ribosomal RNA [K01981]
  127980974: 5S ribosomal RNA [K01981]
  127980986: 5S ribosomal RNA [K01981]
  127980997: 5S ribosomal RNA [K01981]
  127981008: 5S ribosomal RNA [K01981]
  127981015: 5S ribosomal RNA [K01981]
  127981021: 5S ribosomal RNA [K01981]
  127981033: 5S ribosomal RNA [K01981]
  127981045: 5S ribosomal RNA [K01981]
  127981056: 5S ribosomal RNA [K01981]
  127981068: 5S ribosomal RNA [K01981]
  127981079: 5S ribosomal RNA [K01981]
  127981089: 5S ribosomal RNA [K01981]
  127981090: 5S ribosomal RNA [K01981]
  127981091: 5S ribosomal RNA [K01981]
  127981092: 5S ribosomal RNA [K01981]
  127981093: 5S ribosomal RNA [K01981]
  127981094: 5S ribosomal RNA [K01981]
  127981095: 5S ribosomal RNA [K01981]
  127981096: 5S ribosomal RNA [K01981]
  127981097: 5S ribosomal RNA [K01981]
  127981098: 5S ribosomal RNA [K01981]
  127981099: 5S ribosomal RNA [K01981]
  127981100: 5S ribosomal RNA [K01981]
  127981101: 5S ribosomal RNA [K01981]
  127981102: 5S ribosomal RNA [K01981]
  127981103: 5S ribosomal RNA [K01981]
  127981104: 5S ribosomal RNA [K01981]
  127981106: 5S ribosomal RNA [K01981]
  127981107: 5S ribosomal RNA [K01981]
  127981108: 5S ribosomal RNA [K01981]
  127981109: 5S ribosomal RNA [K01981]
  127981110: 5S ribosomal RNA [K01981]
  127981111: 5S ribosomal RNA [K01981]
  127981112: 5S ribosomal RNA [K01981]
  127981113: 5S ribosomal RNA [K01981]
  127981114: 5S ribosomal RNA [K01981]
  127981115: 5S ribosomal RNA [K01981]
  127981116: 5S ribosomal RNA [K01981]
  127981117: 5S ribosomal RNA [K01981]
  127981118: 5S ribosomal RNA [K01981]
  127981119: 5S ribosomal RNA [K01981]
  127981120: 5S ribosomal RNA [K01981]
  127981122: 5S ribosomal RNA [K01981]
  127981123: 5S ribosomal RNA [K01981]
  127981124: 5S ribosomal RNA [K01981]
  127981125: 5S ribosomal RNA [K01981]
  127981126: 5S ribosomal RNA [K01981]
  127981127: 5S ribosomal RNA [K01981]
  127981128: 5S ribosomal RNA [K01981]
  127981129: 5S ribosomal RNA [K01981]
  127981130: 5S ribosomal RNA [K01981]
  127981131: 5S ribosomal RNA [K01981]
  127981132: 5S ribosomal RNA [K01981]
  127981133: 5S ribosomal RNA [K01981]
  127981134: 5S ribosomal RNA [K01981]
  127981135: 5S ribosomal RNA [K01981]
  127981136: 5S ribosomal RNA [K01981]
  127981138: 5S ribosomal RNA [K01981]
  127981139: 5S ribosomal RNA [K01981]
  127981140: 5S ribosomal RNA [K01981]
  127981141: 5S ribosomal RNA [K01981]
  127981142: 5S ribosomal RNA [K01981]
  127981143: 5S ribosomal RNA [K01981]
  127981144: 5S ribosomal RNA [K01981]
  127981145: 5S ribosomal RNA [K01981]
  127981146: 5S ribosomal RNA [K01981]
  127981147: 5S ribosomal RNA [K01981]
  127981148: 5S ribosomal RNA [K01981]
  127981149: 5S ribosomal RNA [K01981]
  127981150: 5S ribosomal RNA [K01981]
  127981151: 5S ribosomal RNA [K01981]
  127981152: 5S ribosomal RNA [K01981]
  127981154: 5S ribosomal RNA [K01981]
  127981155: 5S ribosomal RNA [K01981]
  127981156: 5S ribosomal RNA [K01981]
  127981157: 5S ribosomal RNA [K01981]
  127981158: 5S ribosomal RNA [K01981]
  127981159: 5S ribosomal RNA [K01981]
  127981160: 5S ribosomal RNA [K01981]
  127981161: 5S ribosomal RNA [K01981]
  127981162: 5S ribosomal RNA [K01981]
  127981163: 5S ribosomal RNA [K01981]
  127981164: 5S ribosomal RNA [K01981]
  127981165: 5S ribosomal RNA [K01981]
  127981166: 5S ribosomal RNA [K01981]
  127981167: 5S ribosomal RNA [K01981]
  127981168: 5S ribosomal RNA [K01981]
  127981170: 5S ribosomal RNA [K01981]
  127981171: 5S ribosomal RNA [K01981]
  127981172: 5S ribosomal RNA [K01981]
  127981173: 5S ribosomal RNA [K01981]
  127981174: 5S ribosomal RNA [K01981]
  127981175: 5S ribosomal RNA [K01981]
  127981176: 5S ribosomal RNA [K01981]
  127981177: 5S ribosomal RNA [K01981]
  127981178: 5S ribosomal RNA [K01981]
  127981179: 5S ribosomal RNA [K01981]
  127981180: 5S ribosomal RNA [K01981]
  127981181: 5S ribosomal RNA [K01981]
  127981182: 5S ribosomal RNA [K01981]
  127981183: 5S ribosomal RNA [K01981]
  127981184: 5S ribosomal RNA [K01981]
  127981186: 5S ribosomal RNA [K01981]
  127981187: 5S ribosomal RNA [K01981]
  127981188: 5S ribosomal RNA [K01981]
  127981189: 5S ribosomal RNA [K01981]
  127981190: 5S ribosomal RNA [K01981]
  127981191: 5S ribosomal RNA [K01981]
  127981192: 5S ribosomal RNA [K01981]
  127981193: 5S ribosomal RNA [K01981]
  127981194: 5S ribosomal RNA [K01981]
  127981195: 5S ribosomal RNA [K01981]
  127981196: 5S ribosomal RNA [K01981]
  127981197: 5S ribosomal RNA [K01981]
  127981198: 5S ribosomal RNA [K01981]
  127981199: 5S ribosomal RNA [K01981]
  127981200: 5S ribosomal RNA [K01981]
  127981202: 5S ribosomal RNA [K01981]
  127981203: 5S ribosomal RNA [K01981]
  127981204: 5S ribosomal RNA [K01981]
  127981205: 5S ribosomal RNA [K01981]
  127981206: 5S ribosomal RNA [K01981]
  127981207: 5S ribosomal RNA [K01981]
  127981208: 5S ribosomal RNA [K01981]
  127981209: 5S ribosomal RNA [K01981]
  127981210: 5S ribosomal RNA [K01981]
  127981211: 5S ribosomal RNA [K01981]
  127981212: 5S ribosomal RNA [K01981]
  127981213: 5S ribosomal RNA [K01981]
  127981214: 5S ribosomal RNA [K01981]
  127981215: 5S ribosomal RNA [K01981]
  127981216: 5S ribosomal RNA [K01981]
  127981218: 5S ribosomal RNA [K01981]
  127981219: 5S ribosomal RNA [K01981]
  127981220: 5S ribosomal RNA [K01981]
  127981221: 5S ribosomal RNA [K01981]
  127981222: 5S ribosomal RNA [K01981]
  127981223: 5S ribosomal RNA [K01981]
  127981224: 5S ribosomal RNA [K01981]
  127981225: 5S ribosomal RNA [K01981]
  127981226: 5S ribosomal RNA [K01981]
  127981227: 5S ribosomal RNA [K01981]
  127981228: 5S ribosomal RNA [K01981]
  127981229: 5S ribosomal RNA [K01981]
  127981230: 5S ribosomal RNA [K01981]
  127981231: 5S ribosomal RNA [K01981]
  127981232: 5S ribosomal RNA [K01981]
  127981234: 5S ribosomal RNA [K01981]
  127981235: 5S ribosomal RNA [K01981]
  127981236: 5S ribosomal RNA [K01981]
  127981237: 5S ribosomal RNA [K01981]
  127981238: 5S ribosomal RNA [K01981]
  127981239: 5S ribosomal RNA [K01981]
  127981240: 5S ribosomal RNA [K01981]
  127981241: 5S ribosomal RNA [K01981]
  127981242: 5S ribosomal RNA [K01981]
  127981243: 5S ribosomal RNA [K01981]
  127981244: 5S ribosomal RNA [K01981]
  127981245: 5S ribosomal RNA [K01981]
  127981246: 5S ribosomal RNA [K01981]
  127981247: 5S ribosomal RNA [K01981]
  127981248: 5S ribosomal RNA [K01981]
  127981250: 5S ribosomal RNA [K01981]
  127981251: 5S ribosomal RNA [K01981]
  127981252: 5S ribosomal RNA [K01981]
  127981253: 5S ribosomal RNA [K01981]
  127981254: 5S ribosomal RNA [K01981]
  127981255: 5S ribosomal RNA [K01981]
  127981256: 5S ribosomal RNA [K01981]
  127981257: 5S ribosomal RNA [K01981]
  127981258: 5S ribosomal RNA [K01981]
  127981259: 5S ribosomal RNA [K01981]
  127981260: 5S ribosomal RNA [K01981]
  127981261: 5S ribosomal RNA [K01981]
  127981262: 5S ribosomal RNA [K01981]
  127981263: 5S ribosomal RNA [K01981]
  127981264: 5S ribosomal RNA [K01981]
  127981266: 5S ribosomal RNA [K01981]
  127981267: 5S ribosomal RNA [K01981]
  127981268: 5S ribosomal RNA [K01981]
  127981269: 5S ribosomal RNA [K01981]
  127981270: 5S ribosomal RNA [K01981]
  127981271: 5S ribosomal RNA [K01981]
  127981272: 5S ribosomal RNA [K01981]
  127981273: 5S ribosomal RNA [K01981]
  127981274: 5S ribosomal RNA [K01981]
  127981275: 5S ribosomal RNA [K01981]
  127981276: 5S ribosomal RNA [K01981]
  127981277: 5S ribosomal RNA [K01981]
  127981278: 5S ribosomal RNA [K01981]
  127981279: 5S ribosomal RNA [K01981]
  127981280: 5S ribosomal RNA [K01981]
  127981282: 5S ribosomal RNA [K01981]
  127981283: 5S ribosomal RNA [K01981]
  127981284: 5S ribosomal RNA [K01981]
  127981285: 5S ribosomal RNA [K01981]
  127981286: 5S ribosomal RNA [K01981]
  127981287: 5S ribosomal RNA [K01981]
  127981288: 5S ribosomal RNA [K01981]
  127981289: 5S ribosomal RNA [K01981]
  127981290: 5S ribosomal RNA [K01981]
  127981291: 5S ribosomal RNA [K01981]
  127981292: 5S ribosomal RNA [K01981]
  127981293: 5S ribosomal RNA [K01981]
  127981294: 5S ribosomal RNA [K01981]
  127981295: 5S ribosomal RNA [K01981]
  127981296: 5S ribosomal RNA [K01981]
  127981297: 5S ribosomal RNA [K01981]
  127981298: 5S ribosomal RNA [K01981]
  127981299: 5S ribosomal RNA [K01981]
  127981300: 5S ribosomal RNA [K01981]
  127981301: 5S ribosomal RNA [K01981]
  127981302: 5S ribosomal RNA [K01981]
  127981303: 5S ribosomal RNA [K01981]
  127981304: 5S ribosomal RNA [K01981]
  127981305: 5S ribosomal RNA [K01981]
  127981306: 5S ribosomal RNA [K01981]
  127981308: 5S ribosomal RNA [K01981]
  127981309: 5S ribosomal RNA [K01981]
  127981310: 5S ribosomal RNA [K01981]
  127981311: 5S ribosomal RNA [K01981]
  127981312: 5S ribosomal RNA [K01981]
  127981314: 5S ribosomal RNA [K01981]
  127981315: 5S ribosomal RNA [K01981]
  127981316: 5S ribosomal RNA [K01981]
  127981317: 5S ribosomal RNA [K01981]
  127981318: 5S ribosomal RNA [K01981]
  127981319: 5S ribosomal RNA [K01981]
  127981320: 5S ribosomal RNA [K01981]
  127981321: 5S ribosomal RNA [K01981]
  127981322: 5S ribosomal RNA [K01981]
  127981323: 5S ribosomal RNA [K01981]
  127981324: 5S ribosomal RNA [K01981]
  127981325: 5S ribosomal RNA [K01981]
  127981326: 5S ribosomal RNA [K01981]
  127981327: 5S ribosomal RNA [K01981]
  127981328: 5S ribosomal RNA [K01981]
  127981330: 5S ribosomal RNA [K01981]
  127981331: 5S ribosomal RNA [K01981]
  127981332: 5S ribosomal RNA [K01981]
  127981333: 5S ribosomal RNA [K01981]
  127981334: 5S ribosomal RNA [K01981]
  127981335: 5S ribosomal RNA [K01981]
  127981336: 5S ribosomal RNA [K01981]
  127981337: 5S ribosomal RNA [K01981]
  127981338: 5S ribosomal RNA [K01981]
  127981339: 5S ribosomal RNA [K01981]
  127981340: 5S ribosomal RNA [K01981]
  127981341: 5S ribosomal RNA [K01981]
  127981342: 5S ribosomal RNA [K01981]
  127981343: 5S ribosomal RNA [K01981]
  127981344: 5S ribosomal RNA [K01981]
  127981346: 5S ribosomal RNA [K01981]
  127981347: 5S ribosomal RNA [K01981]
  127981348: 5S ribosomal RNA [K01981]
  127981349: 5S ribosomal RNA [K01981]
  127981350: 5S ribosomal RNA [K01981]
  127981351: 5S ribosomal RNA [K01981]
  127981352: 5S ribosomal RNA [K01981]
  127981353: 5S ribosomal RNA [K01981]
  127981354: 5S ribosomal RNA [K01981]
  127981355: 5S ribosomal RNA [K01981]
  127981356: 5S ribosomal RNA [K01981]
  127981357: 5S ribosomal RNA [K01981]
  127981358: 5S ribosomal RNA [K01981]
  127981359: 5S ribosomal RNA [K01981]
  127981360: 5S ribosomal RNA [K01981]
  127981362: 5S ribosomal RNA [K01981]
  127981363: 5S ribosomal RNA [K01981]
  127981364: 5S ribosomal RNA [K01981]
  127981365: 5S ribosomal RNA [K01981]
  127981366: 5S ribosomal RNA [K01981]
  127981367: 5S ribosomal RNA [K01981]
  127981368: 5S ribosomal RNA [K01981]
  127981369: 5S ribosomal RNA [K01981]
  127981370: 5S ribosomal RNA [K01981]
  127981371: 5S ribosomal RNA [K01981]
  127981372: 5S ribosomal RNA [K01981]
  127981373: 5S ribosomal RNA [K01981]
  127981374: 5S ribosomal RNA [K01981]
  127981375: 5S ribosomal RNA [K01981]
  127981376: 5S ribosomal RNA [K01981]
  127981378: 5S ribosomal RNA [K01981]
  127981379: 5S ribosomal RNA [K01981]
  127981380: 5S ribosomal RNA [K01981]
  127981381: 5S ribosomal RNA [K01981]
  127981382: 5S ribosomal RNA [K01981]
  127981383: 5S ribosomal RNA [K01981]
  127981384: 5S ribosomal RNA [K01981]
  127981385: 5S ribosomal RNA [K01981]
  127981386: 5S ribosomal RNA [K01981]
  127981387: 5S ribosomal RNA [K01981]
  127981388: 5S ribosomal RNA [K01981]
  127981389: 5S ribosomal RNA [K01981]
  127981390: 5S ribosomal RNA [K01981]
  127981391: 5S ribosomal RNA [K01981]
  127981392: 5S ribosomal RNA [K01981]
  127981393: 5S ribosomal RNA [K01981]
  127981394: 5S ribosomal RNA [K01981]
  127981395: 5S ribosomal RNA [K01981]
  127981396: 5S ribosomal RNA [K01981]
  127981397: 5S ribosomal RNA [K01981]
  127981398: 5S ribosomal RNA [K01981]
  127981399: 5S ribosomal RNA [K01981]
  127981400: 5S ribosomal RNA [K01981]
  127981401: 5S ribosomal RNA [K01981]
  127981402: 5S ribosomal RNA [K01981]
  127981403: 5S ribosomal RNA [K01981]
  127981404: 5S ribosomal RNA [K01981]
  127981405: 5S ribosomal RNA [K01981]
  127981406: 5S ribosomal RNA [K01981]
  127981407: 5S ribosomal RNA [K01981]
  127981409: 5S ribosomal RNA [K01981]
  127981410: 5S ribosomal RNA [K01981]
  127981411: 5S ribosomal RNA [K01981]
  127981412: 5S ribosomal RNA [K01981]
  127981413: 5S ribosomal RNA [K01981]
  127981414: 5S ribosomal RNA [K01981]
  127981415: 5S ribosomal RNA [K01981]
  127981416: 5S ribosomal RNA [K01981]
  127981417: 5S ribosomal RNA [K01981]
  127981418: 5S ribosomal RNA [K01981]
  127981419: 5S ribosomal RNA [K01981]
  127981420: 5S ribosomal RNA [K01981]
  127981421: 5S ribosomal RNA [K01981]
  127981422: 5S ribosomal RNA [K01981]
  127981423: 5S ribosomal RNA [K01981]
  127981425: 5S ribosomal RNA [K01981]
  127981426: 5S ribosomal RNA [K01981]
  127981427: 5S ribosomal RNA [K01981]
  127981428: 5S ribosomal RNA [K01981]
  127981429: 5S ribosomal RNA [K01981]
  127981430: 5S ribosomal RNA [K01981]
  127981431: 5S ribosomal RNA [K01981]
  127981432: 5S ribosomal RNA [K01981]
  127981433: 5S ribosomal RNA [K01981]
  127981434: 5S ribosomal RNA [K01981]
  127981435: 5S ribosomal RNA [K01981]
  127981436: 5S ribosomal RNA [K01981]
  127981437: 5S ribosomal RNA [K01981]
  127981438: 5S ribosomal RNA [K01981]
  127981439: 5S ribosomal RNA [K01981]
  127981441: 5S ribosomal RNA [K01981]
  127981442: 5S ribosomal RNA [K01981]
  127981443: 5S ribosomal RNA [K01981]
  127981444: 5S ribosomal RNA [K01981]
  127981445: 5S ribosomal RNA [K01981]
  127981446: 5S ribosomal RNA [K01981]
  127981447: 5S ribosomal RNA [K01981]
  127981448: 5S ribosomal RNA [K01981]
  127981449: 5S ribosomal RNA [K01981]
  127981450: 5S ribosomal RNA [K01981]
  127981451: 5S ribosomal RNA [K01981]
  127981452: 5S ribosomal RNA [K01981]
  127981453: 5S ribosomal RNA [K01981]
  127981454: 5S ribosomal RNA [K01981]
  127981455: 5S ribosomal RNA [K01981]
  127981457: 5S ribosomal RNA [K01981]
  127981458: 5S ribosomal RNA [K01981]
  127981459: 5S ribosomal RNA [K01981]
  127981460: 5S ribosomal RNA [K01981]
  127981461: 5S ribosomal RNA [K01981]
  127981462: 5S ribosomal RNA [K01981]
  127981463: 5S ribosomal RNA [K01981]
  127981464: 5S ribosomal RNA [K01981]
  127984599: 5S ribosomal RNA [K01981]
  127988594: 5S ribosomal RNA [K01981]
  127988595: 5S ribosomal RNA [K01981]
  127988596: 5S ribosomal RNA [K01981]
  127988597: 5S ribosomal RNA [K01981]
  127988598: 5S ribosomal RNA [K01981]
  127988599: 5S ribosomal RNA [K01981]
  127988600: 5S ribosomal RNA [K01981]
  127988602: 5S ribosomal RNA [K01981]
  127988603: 5S ribosomal RNA [K01981]
  127988604: 5S ribosomal RNA [K01981]
  127988605: 5S ribosomal RNA [K01981]
  127988606: 5S ribosomal RNA [K01981]
  127988607: 5S ribosomal RNA [K01981]
  127988608: 5S ribosomal RNA [K01981]
  127988609: 5S ribosomal RNA [K01981]
  127988610: 5S ribosomal RNA [K01981]
  127988611: 5S ribosomal RNA [K01981]
  127988612: 5S ribosomal RNA [K01981]
  127988613: 5S ribosomal RNA [K01981]
  127988614: 5S ribosomal RNA [K01981]
  127988615: 5S ribosomal RNA [K01981]
  127988616: 5S ribosomal RNA [K01981]
  127988618: 5S ribosomal RNA [K01981]
  127988619: 5S ribosomal RNA [K01981]
  127988620: 5S ribosomal RNA [K01981]
  127988621: 5S ribosomal RNA [K01981]
  127988622: 5S ribosomal RNA [K01981]
  127988623: 5S ribosomal RNA [K01981]
  127988624: 5S ribosomal RNA [K01981]
  127988625: 5S ribosomal RNA [K01981]
  127988626: 5S ribosomal RNA [K01981]
  127988627: 5S ribosomal RNA [K01981]
  127988628: 5S ribosomal RNA [K01981]
  127988629: 5S ribosomal RNA [K01981]
  127988630: 5S ribosomal RNA [K01981]
  127988631: 5S ribosomal RNA [K01981]
  127988632: 5S ribosomal RNA [K01981]
  127988633: 5S ribosomal RNA [K01981]
  127988634: 5S ribosomal RNA [K01981]
  127988635: 5S ribosomal RNA [K01981]
  127988636: 5S ribosomal RNA [K01981]
  127988637: 5S ribosomal RNA [K01981]
  127988638: 5S ribosomal RNA [K01981]
  127988639: 5S ribosomal RNA [K01981]
  127988640: 5S ribosomal RNA [K01981]
  127988641: 5S ribosomal RNA [K01981]
  127988642: 5S ribosomal RNA [K01981]
  127988643: 5S ribosomal RNA [K01981]
  127988644: 5S ribosomal RNA [K01981]
  127988645: 5S ribosomal RNA [K01981]
  127988646: 5S ribosomal RNA [K01981]
  127988647: 5S ribosomal RNA [K01981]
  127988648: 5S ribosomal RNA [K01981]
  127988649: 5S ribosomal RNA [K01981]
  127988650: 5S ribosomal RNA [K01981]
  127988651: 5S ribosomal RNA [K01981]
  127988652: 5S ribosomal RNA [K01981]
  127988653: 5S ribosomal RNA [K01981]
  127988654: 5S ribosomal RNA [K01981]
  127988655: 5S ribosomal RNA [K01981]
  127988656: 5S ribosomal RNA [K01981]
  127988657: 5S ribosomal RNA [K01981]
  127988658: 5S ribosomal RNA [K01981]
  127988659: 5S ribosomal RNA [K01981]
  127988660: 5S ribosomal RNA [K01981]
  127988661: 5S ribosomal RNA [K01981]
  127988662: 5S ribosomal RNA [K01981]
  127988664: 5S ribosomal RNA [K01981]
  127988665: 5S ribosomal RNA [K01981]
  127988666: 5S ribosomal RNA [K01981]
  127988667: 5S ribosomal RNA [K01981]
  127988668: 5S ribosomal RNA [K01981]
  127988669: 5S ribosomal RNA [K01981]
  127988670: 5S ribosomal RNA [K01981]
  127988671: 5S ribosomal RNA [K01981]
  127988672: 5S ribosomal RNA [K01981]
  127988673: 5S ribosomal RNA [K01981]
  127988674: 5S ribosomal RNA [K01981]
  127988675: 5S ribosomal RNA [K01981]
  127988676: 5S ribosomal RNA [K01981]
  127988677: 5S ribosomal RNA [K01981]
  127988678: 5S ribosomal RNA [K01981]
  127988680: 5S ribosomal RNA [K01981]
  127988681: 5S ribosomal RNA [K01981]
  127988682: 5S ribosomal RNA [K01981]
  127988683: 5S ribosomal RNA [K01981]
  127988684: 5S ribosomal RNA [K01981]
  127988685: 5S ribosomal RNA [K01981]
  127988686: 5S ribosomal RNA [K01981]
  127988687: 5S ribosomal RNA [K01981]
  127988688: 5S ribosomal RNA [K01981]
  127988689: 5S ribosomal RNA [K01981]
  127988690: 5S ribosomal RNA [K01981]
  127988691: 5S ribosomal RNA [K01981]
  127988692: 5S ribosomal RNA [K01981]
  127988693: 5S ribosomal RNA [K01981]
  127988694: 5S ribosomal RNA [K01981]
  127988696: 5S ribosomal RNA [K01981]
  127988697: 5S ribosomal RNA [K01981]
  127988698: 5S ribosomal RNA [K01981]
  127988699: 5S ribosomal RNA [K01981]
  127988700: 5S ribosomal RNA [K01981]
  127988701: 5S ribosomal RNA [K01981]
  127988702: 5S ribosomal RNA [K01981]
  127988703: 5S ribosomal RNA [K01981]
  127988704: 5S ribosomal RNA [K01981]
  127988705: 5S ribosomal RNA [K01981]
  127988706: 5S ribosomal RNA [K01981]
  127988707: 5S ribosomal RNA [K01981]
  127988708: 5S ribosomal RNA [K01981]
  127988709: 5S ribosomal RNA [K01981]
  127988710: 5S ribosomal RNA [K01981]
  127988712: 5S ribosomal RNA [K01981]
  127988713: 5S ribosomal RNA [K01981]
